# Glycerolipid metabolism - Parasaccharibacter sp. TMW 2.1888
KEGG pathway parz00561
Organism: Parasaccharibacter sp. TMW 2.1888 (Prokaryotes > Bacteria > Alphaproteobacteria > Parasaccharibacter)
Projected from a reference pathway through KEGG orthologs, so not all of it need apply to this organism.
Class: Metabolism > Lipid metabolism

[Reactions]
- 1-Acyl-sn-glycerol 3-phosphate => Phosphatidate. Phosphatidate + CoA <=> 1-Acyl-sn-glycerol 3-phosphate + Acyl-CoA (R02241, EC 2.3.1.51). Catalysed by 1-acyl-sn-glycerol-3-phosphate acyltransferase: DTQ13_01600.
- Acyl phosphate + sn-Glycerol 3-phosphate => 1-Acyl-sn-glycerol 3-phosphate. Acyl phosphate + sn-Glycerol 3-phosphate <=> 1-Acyl-sn-glycerol 3-phosphate + Orthophosphate (R12241, EC 2.3.1.275). Catalysed by acyl phosphate:glycerol-3-phosphate acyltransferase: plsY (DTQ13_06305).
- Glycerol <=> Glycerone. Glycerol + NAD+ <=> Glycerone + NADH + H+ (R01034, EC 1.1.1.6). Catalysed by glycerol dehydrogenase: DTQ13_06940.
- D-Glycerate => 2-Phospho-D-glycerate. D-Glycerate + ATP <=> 2-Phospho-D-glycerate + ADP (R08572, EC 2.7.1.165). Catalysed by glycerate 2-kinase: DTQ13_06005.
- Glycerol <=> D-Glyceraldehyde. Glycerol + NADP+ <=> D-Glyceraldehyde + NADPH + H+ (R01041, EC 1.1.1.2). Catalysed by alcohol dehydrogenase (NADP+): DTQ13_02730.
- Acyl-[acyl-carrier protein] => Acyl phosphate. Acyl-[acyl-carrier protein] + Orthophosphate <=> Acyl phosphate + Acyl-carrier protein (R12240, EC 2.3.1.274). Catalysed by phosphate acyltransferase: DTQ13_00850.
